# Nitrotoluene degradation - Methanochimaera problematica
KEGG pathway mefw00633
Organism: Methanochimaera problematica (Prokaryotes > Archaea > Methanobacteriota > Methanochimaera)
The steps and any description are KEGG's general ones. This genome's genes are matched to them by orthology.
Class: Metabolism > Xenobiotics biodegradation and metabolism

## Reactions
  2,4-Diamino-6-nitrotoluene <=> 2,4-Diamino-6-hydroxylaminotoluene (R08034, EC 1.2.7.1, 1.2.7.4). Catalysed by pyruvate ferredoxin oxidoreductase alpha subunit: porA (F1737_00135), porA (F1737_08365); pyruvate ferredoxin oxidoreductase beta subunit: F1737_00130, F1737_08370; pyruvate ferredoxin oxidoreductase delta subunit: F1737_00140, F1737_08355; pyruvate ferredoxin oxidoreductase gamma subunit: F1737_00145, F1737_08360; anaerobic carbon-monoxide dehydrogenase catalytic subunit: cooS (F1737_05325), cooS (F1737_06810).

## Compounds on the reference map, across all species
4-Cresol; (S)-Methylmalonate semialdehyde; 2,4-Dinitrotoluene; 2,4-Diaminotoluene; Trinitrotoluene; 4-Hydroxylamino-2,6-dinitrotoluene; 2-Hydroxylamino-4,6-dinitrotoluene; 4-Amino-2,6-dinitrotoluene; 2-Amino-4,6-dinitrotoluene; 2,4-Diamino-6-nitrotoluene; 2,6-Diamino-4-nitrotoluene; 2-Amino-4-nitrotoluene; 2,4-Diamino-6-hydroxylaminotoluene; 2,4,6-Triaminotoluene; 2,4,6-Trihydroxytoluene; 2,4-Dihydroxylamino-6-nitrotoluene; 4-Amino-2-hydroxylamino-6-nitrotoluene; 4,4',6,6'-Tetranitro-2,2'-azoxytoluene; 2,4',6,6'-Tetranitro-2',4-azoxytoluene; 2,2',6,6'-Tetranitro-4,4'-azoxytoluene; 2-Amino-5-hydroxyl-4-hydroxylamino-6-nitrotoluene; 4-Acetamido-2-amino-6-nitrotoluene; 4-Methyl-5-nitrocatechol; 2-Hydroxy-5-methylquinone; 2,4,5-Trihydroxytoluene; cis,cis-2,4-Dihydroxy-5-methyl-6-oxo-2,4-hexadienoate; 4-Amino-2-nitrotoluene

## Related pathways
  Valine, leucine and isoleucine degradation
